One subsystem of EMBL GEMs Oscillatoria acuminata PCC 6304, a genome-scale metabolic model of Oscillatoria acuminata PCC 6304: 3 reactions and 3 genes.
The model file names no subsystems; reactions are grouped by the subsystem or pathway that their identifiers have in BiGG, VMH, KEGG or MetaCyc, so a group may be only a fragment of its pathway.

1. Adenylate kinase (Inorganic triphosphate), EC 2.7.4.3
   AMP + Inorganic triphosphate ⇌ ADP + Diphosphate  (cytosol)
   Genes: WP_015150902.1

2. CMP deaminase, EC 3.5.4.12
   CMP + H+ + H2O → Ammonium + UMP  (cytosol)
   Genes: WP_015150904.1

3. CTP synthase  NH3, EC 6.3.4.2
   ATP + Ammonium + UTP → ADP + CTP + 2 H+ + Phosphate  (cytosol)
   Genes: WP_015150011.1

Subsystem: Nucleotide Metabolism